One subsystem of AGORA2 Methanobrevibacter smithii ATCC 35061, a genome-scale metabolic model of Methanobrevibacter smithii ATCC 35061, version 2.01: 9 reactions and 10 genes.
Reactions are grouped by the subsystem they have in other AGORA2 strains.

- N(2)-acetyl-L-ornithine + Carbamoyl phosphate -> N-Acetyl-L-citrulline + phosphate in the cytoplasm. N-acetylornithine carbamoyltransferase (EC 2.1.3.9), encoded by 420247.6.peg.1202.
- N(2)-acetyl-L-ornithine + 2-Oxoglutarate <-> 2-acetamido-5-oxopentanoate + L-glutamate in the cytoplasm. acetylornithine transaminase (EC 2.6.1.11), encoded by 420247.6.839_7.peg.
- N(2)-acetyl-L-ornithine + L-glutamate <-> N-acetyl-L-glutamate(2-) + Ornithine in the cytoplasm. ornithine transacetylase (EC 2.3.1.35), encoded by 420247.6.peg.369.
- N-acetyl-L-glutamate(2-) + ATP -> N-acetyl-L-gamma-glutamyl phosphate(3-) + ADP in the cytoplasm. acetylglutamate kinase (EC 2.7.2.8), encoded by 420247.6.369_19_1.peg.
- Ornithine -> Ammonium + L-proline in the cytoplasm. ornithine cyclodeaminase (EC 4.3.1.12), encoded by peg.1509.
- agmatinium(2+) + H2O -> Putrescine + Urea in the cytoplasm. agmatinase (EC 3.5.3.11), encoded by peg.873.
- 2-Oxoglutarate + erythro-4-hydroxy-L-glutamate(1-) -> 4-hydroxy-2-oxoglutarate(2-) + L-glutamate in the cytoplasm. L-Erythro-4-Hydroxyglutamate:2-Oxoglutarate Aminotransferase (EC 2.6.1.1), encoded by peg.785 or peg.606.
- 5-Methylthioadenosine + phosphate -> 5-Methylthio-5-deoxy-D-ribose 1-phosphate + Adenine in the cytoplasm. 5-Methylthioadenosine Phosphorylase (EC 2.4.2.28), encoded by peg.663.
- 5-Methylthio-5-deoxy-D-ribose 1-phosphate <-> 5-Methylthio-5-deoxy-D-ribulose 1-phosphate in the cytoplasm. 5-Methylthioribose-1-Phosphate Isomerase (EC 5.3.1.23), encoded by peg.801.

Subsystem: Arginine and proline metabolism